Sphaerobacter thermophilus DSM 20745
====================================

Carbohydrate-active enzymes of this genome, by CAZy family (locus or protein name [GenBank protein]).
Taxonomy ID: 479434
Lineage: cellular organisms; Bacteria; Pseudomonadati; Thermomicrobiota; Thermomicrobia; Sphaerobacterales; Sphaerobacterineae; Sphaerobacteraceae; Sphaerobacter; Sphaerobacter thermophilus
Glycoside Hydrolases (GH) in 24 proteins; GlycosylTransferases (GT) in 69 proteins; Carbohydrate Esterases (CE) in 8 proteins; Carbohydrate-Binding Modules (CBM) in 9 proteins

GH1
  Sthe_0493 [ACZ37931.1]
GH13
  Sthe_1089 [ACZ38525.1]
  Sthe_1093 [ACZ38529.1]
  Sthe_1092 [ACZ38528.1]
GH15
  Sthe_3222 [ACZ40622.1]
GH18
  Sthe_0794 [ACZ38231.1]
GH23
  Sthe_0545 [ACZ37983.1]
  Sthe_0894 [ACZ38331.1]
  Sthe_2132 [ACZ39558.1]
GH31
  Sthe_2699 [ACZ40113.1]
GH39
  Sthe_1693 [ACZ39127.1]
  Sthe_1160 [ACZ38596.1]
  Sthe_3090 [ACZ40490.1]
  Sthe_1345 [ACZ38780.1]
  Sthe_1975 [ACZ39406.1]
  Sthe_3513 [ACZ40912.1]
GH57
  Sthe_1517 [ACZ38952.1]
GH76
  Sthe_2358 [ACZ39779.1]
GH77
  Sthe_1074 [ACZ38510.1]
GH176
  Sthe_2623 [ACZ40037.1]
GT1
  Sthe_1817 [ACZ39250.1]
GT2
  Sthe_3447 [ACZ40846.1]
  Sthe_3175 [ACZ40575.1]
  Sthe_0661 [ACZ38098.1]
  Sthe_2625 [ACZ40039.1]
  Sthe_0311 [ACZ37750.1]
  Sthe_3212 [ACZ40612.1]
  Sthe_2076 [ACZ39505.1]
  Sthe_1692 [ACZ39126.1]
  Sthe_1660 [ACZ39094.1]
  Sthe_2857 [ACZ40266.1]
  Sthe_0890 [ACZ38327.1]
  Sthe_0859 [ACZ38296.1]
  Sthe_1620 [ACZ39054.1]
  Sthe_0860 [ACZ38297.1]
  Sthe_1578 [ACZ39012.1]
GT2+GT2
  Sthe_0662 [ACZ38099.1]
GT4
  Sthe_3449 [ACZ40848.1]
  Sthe_2757 [ACZ40171.1]
  Sthe_0663 [ACZ38100.1]
  Sthe_2762 [ACZ40176.1]
  Sthe_2594 [ACZ40008.1]
  Sthe_0282 [ACZ37721.1]
  Sthe_1323 [ACZ38758.1]
  Sthe_1714 [ACZ39148.1]
  Sthe_2106 [ACZ39533.1]
  Sthe_1324 [ACZ38759.1]
  Sthe_2466 [ACZ39881.1]
  Sthe_3310 [ACZ40710.1]
  Sthe_0150 [ACZ37589.1]
  Sthe_1154 [ACZ38590.1]
  Sthe_2733 [ACZ40147.1]
  Sthe_0149 [ACZ37588.1]
  Sthe_0245 [ACZ37684.1]
  Sthe_0479 [ACZ37917.1]
  Sthe_0904 [ACZ38341.1]
  Sthe_1137 [ACZ38573.1]
  Sthe_1199 [ACZ38634.1]
  Sthe_1464 [ACZ38899.1]
  Sthe_1706 [ACZ39140.1]
  Sthe_0046 [ACZ37485.1]
  Sthe_0047 [ACZ37486.1]
  Sthe_0849 [ACZ38286.1]
  Sthe_1132 [ACZ38568.1]
  Sthe_1135 [ACZ38571.1]
  Sthe_1326 [ACZ38761.1]
  Sthe_3404 [ACZ40804.1]
GT9
  Sthe_0043 [ACZ37482.1]
  Sthe_3288 [ACZ40688.1]
  Sthe_1713 [ACZ39147.1]
  Sthe_0044 [ACZ37483.1]
  Sthe_0045 [ACZ37484.1]
  Sthe_1715 [ACZ39149.1]
  Sthe_1712 [ACZ39146.1]
  Sthe_3171 [ACZ40571.1]
GT20
  Sthe_1953 [ACZ39385.1]
GT26
  Sthe_1747 [ACZ39181.1]
  Sthe_3441 [ACZ40840.1]
GT28
  Sthe_0498 [ACZ37936.1]
GT51
  Sthe_0291 [ACZ37730.1]
  Sthe_3258 [ACZ40658.1]
GT94
  Sthe_3491 [ACZ40890.1]
GT119
  Sthe_1992 [ACZ39422.1]
  Sthe_2220 [ACZ39644.1]
  Sthe_1162 [ACZ38598.1]
GT121
  Sthe_1156 [ACZ38592.1]
  Sthe_0484 [ACZ37922.1]
  Sthe_1158 [ACZ38594.1]
GTnc
  Sthe_3172 [ACZ40572.1]
CE4
  Sthe_3443 [ACZ40842.1]
  Sthe_1528 [ACZ38963.1]
  Sthe_0250 [ACZ37689.1]
CE9
  Sthe_2209 [ACZ39633.1]
CE14
  Sthe_2201 [ACZ39625.1]
  Sthe_2217 [ACZ39641.1]
  Sthe_0480 [ACZ37918.1]
  Sthe_2395 [ACZ39812.1]
CBM48+GH13
  Sthe_1091 [ACZ38527.1]
  Sthe_1090 [ACZ38526.1]
  Sthe_2691 [ACZ40105.1]
CBM50
  Sthe_0278 [ACZ37717.1]
CBM50+CBM50
  Sthe_0204 [ACZ37643.1]
CBM50+CBM50+CBM50
  Sthe_1757 [ACZ39191.1]
CBM50+CBM50+GH23
  Sthe_3506 [ACZ40905.1]
CBMnc
  Sthe_0453 [ACZ37891.1]
  Sthe_0452 [ACZ37890.1]